# RNA processing > RNA surveillance > mRNA deadenylation-dependent decay > mRNA decapping complex > hydrolase component DCP2

Organism: Ceratophyllum demersum
Source: MapMan bin assignment (PLAZA 5.0)

Genes assigned to this bin (3):
- CDE03G0119
- CDE03G0459
- CDE04G0074

Identifier: 16.4.2.2.2
Parent bin: RNA processing > RNA surveillance > mRNA deadenylation-dependent decay > mRNA decapping complex
